Energy Metabolism in Derxia gummosa DSM 723
Subsystem of EMBL GEMs Derxia gummosa DSM 723, a genome-scale metabolic model of Derxia gummosa DSM 723. It holds 7 reactions and 8 genes.
The model file names no subsystems; reactions are grouped by the subsystem or pathway that their identifiers have in BiGG, VMH, KEGG or MetaCyc, so a group may be only a fragment of its pathway.

- 2 Fe3+ [extracellular space] + Ubiquinol [cytosol] -> 2 Fe2+ [extracellular space] + 2 H+ [extracellular space] + Ubiquinone [cytosol]. Quinon:iron(III) oxidoreductase, no gene assigned.
- Flavin adenine dinucleotide reduced + 2 Nicotinamide adenine dinucleotide + Ferredoxin (reduced form 4:2) <-> Flavin adenine dinucleotide oxidized + 2 Nicotinamide adenine dinucleotide - reduced + Ferredoxin (oxidized form 4:2) in the cytosol. NAD:FAD oxidoreductase, encoded by WP_028310407.1 and WP_028310408.1.
- 3 H+ [cytosol] + Nicotinamide adenine dinucleotide - reduced [cytosol] + Ubiquinone [cytosol] -> Nicotinamide adenine dinucleotide [cytosol] + 2 H+ [extracellular space] + Ubiquinol [cytosol]. NADH dehydrogenase, encoded by WP_084544711.1.
- Ferrocytochrome c C42H53FeN8O6S2 + Ferricytochrome c <-> Ferricytochrome b + Ferrocytochrome C in the cytosol. Cytochrome b Cytochrome c electron transfer, encoded by WP_028312199.1.
- Menaquinol 8 [cytosol] + 2 Ferricytochrome b [cytosol] -> Menaquinone 8 [cytosol] + 2 H+ [periplasm] + 2 Ferrocytochrome c C42H53FeN8O6S2 [cytosol]. Cytochrome b Menaquinone oxidoreductase, no gene assigned.
- Flavin adenine dinucleotide reduced + Menaquinone 8 -> Flavin adenine dinucleotide oxidized + Menaquinol 8 in the cytosol. Menaquinone:FAD oxidoreductase, encoded by WP_028310407.1 and WP_028310408.1 and WP_028310552.1.
- 2 H+ [cytosol] + H2 [cytosol] + Menaquinone 8 [cytosol] -> Menaquinol 8 [cytosol] + 2 H+ [extracellular space]. Hydrogenase (menaquinone8: 2 protons), encoded by WP_028309977.1 and WP_028309978.1 and WP_028309979.1.